Strigolactone-mediated axillary bud dormancy and suppression of tillering

Organism: Oryza punctata
Source: Plant Reactome R-OPU-9924511; GO: gravitropism (GO:0009630)

Inferred computationally, by protein orthology, from the curated rice pathway; names of forms and residue numbers follow that pathway's proteins.

Part of: Shoot gravitropism: development, growth, and architecture of shoot in response to gravity

Steps (the source gives no order; links and order are inferred where one step's product is used by another):

Step 1. Expression of OsTB1
Outputs: OPUNC03G28490
Takes place in: nucleoplasm
Activators (+): OPUNC08G18140
Follows, from another pathway: Strigolactone signaling
Leads to: step 5, step 2

Step 2. HOX12/OsGT1 transcription in seedling
Outputs: HOX12/ OsGT1 (OPUNC03G06940)
Takes place in: nucleoplasm
Activators (+): OPUNC03G28490
Leads to: step 3

Step 3. Expression of EUI1
Outputs: CYP714D1/EUI1 (OPUNC05G18260)
Takes place in: endoplasmic reticulum membrane
Activators (+): HOX12/ OsGT1 (OPUNC03G06940) [nucleoplasm]
Leads to: step 4

Step 4. deactivation (epoxydation) of GA4 by EUI1
GA4 [cytosol] → 16alpha,17-epoxy GA4
Catalysed by: CYP714D1/EUI1 (OPUNC05G18260) [endoplasmic reticulum membrane], monooxygenase activity
Where:
  GA4 = gibberellin A4

Step 5. OsMADS57-OsTB1 dimer formation
OsMADS57 (OPUNC02G29000) + OPUNC03G28490 → OsMADS57-OsTB1
Takes place in: nucleoplasm
Where:
  OsMADS57-OsTB1 = complex of OsMADS57 (OPUNC02G29000), OPUNC03G28490

Step 6. Transcription of DWARF 14 (D14)
Outputs: OPUNC03G07190
Takes place in: nucleoplasm
Inhibited by: OsMADS57 (OPUNC02G29000)

Step 7. Expression of DWARF3
Outputs: OPUNC06G03410
Takes place in: nucleoplasm
Leads on, in another pathway, to: DWARF3 (D3) [nucleoplasm]->D53/D3 complex [nucleoplasm] (in Strigolactone signaling)

Step 8. Positive regulation of ABA biosynthesis enzyme NCED1
Outputs: Homologues of NCED1
Takes place in: plastid
Where:
  Homologues of NCED1 = any of NCED1 (OPUNC02G26940), NCED1 (OPUNC02G26950)

Genes (9): OPUNC02G26940, OPUNC02G26950, OPUNC02G29000, OPUNC03G06940, OPUNC03G07190, OPUNC03G28490, OPUNC05G18260, OPUNC06G03410, OPUNC08G18140